Organism: Candidatus Methanoplasma termitum MpT1, genome GCF_000800805.1 (Thermoplasmatota); 3 of 4 orthologous groups of one pathway present.

- ProB, Glutamate 5-kinase (COG0263; EC 2.7.2.11): Mpt1_RS05020 (WP_048112784.1, 372 aa)
- ProA, Gamma-glutamyl phosphate reductase (COG0014; EC 1.2.1.41): Mpt1_RS05025 (WP_048112786.1, 441 aa)
- ProC, Pyrroline-5-carboxylate reductase (COG0345; EC 1.5.1.2): Mpt1_RS06270 (WP_048113178.1, 268 aa)
Not found in this genome: OCDMu (COG2423)

Pathway or system: Proline biosynthesis.
